One subsystem of EMBL GEMs Haloplasma contractile SSD 17B, a genome-scale metabolic model of Haloplasma contractile SSD 17B: 12 reactions and 13 genes.
The model file names no subsystems; reactions are grouped by the subsystem or pathway that their identifiers have in BiGG, VMH, KEGG or MetaCyc, so a group may be only a fragment of its pathway.

1. 1-(5-phosphoribosyl)-5-[(5-phosphoribosylamino)methylideneamino)imidazole-4-carboxamide isomerase, EC 5.3.1.16
   1-(5-Phosphoribosyl)-5-[(5-phosphoribosylamino)methylideneamino]imidazole-4-carboxamide <=> 5-[(5-phospho-1-deoxyribulos-1-ylamino)methylideneamino]-1-(5-phosphoribosyl)imidazole-4-carboxamide  (cytosol)
   Genes: WP_008827152.1

2. Imidazole-glycerol-3-phosphate synthase, EC 4.1.3.-
   L-Glutamine + 5-[(5-phospho-1-deoxyribulos-1-ylamino)methylideneamino]-1-(5-phosphoribosyl)imidazole-4-carboxamide => 5-Amino-1-(5-Phospho-D-ribosyl)imidazole-4-carboxamide + D-erythro-1-(Imidazol-4-yl)glycerol 3-phosphate + L-Glutamate + H+  (cytosol)
   Genes: WP_008827151.1 and WP_008827153.1

3. Imidazoleglycerol-phosphate dehydratase, EC 4.2.1.19
   D-erythro-1-(Imidazol-4-yl)glycerol 3-phosphate => H2O + 3-(Imidazol-4-yl)-2-oxopropyl phosphate  (cytosol)
   Genes: WP_008827150.1

4. Histidinol-phosphate transaminase, EC 2.6.1.9
   L-Glutamate + 3-(Imidazol-4-yl)-2-oxopropyl phosphate => 2-Oxoglutarate + L-Histidinol phosphate  (cytosol)
   Genes: WP_084415605.1

5. Histidinol-phosphatase, EC 3.1.3.15
   H2O + L-Histidinol phosphate => L-Histidinol + Phosphate  (cytosol)
   Genes: WP_008827150.1 or WP_008827155.1

6. Histidinol dehydrogenase, EC 1.1.1.23
   H2O + L-Histidinol + 2 NAD+ => 3 H+ + L-Histidine + 2 NADH  (cytosol)
   Genes: WP_008827148.1

7. Histidase r, EC 4.3.1.3
   L-Histidine => Ammonium + Urocanate  (cytosol)
   Genes: WP_008825934.1

8. Urocanase, EC 4.2.1.49
   H2O + Urocanate => 4-Imidazolone-5-propanoate  (cytosol)
   Genes: WP_008825935.1

9. Imidazolonepropionase, EC 3.5.2.7
   H2O + 4-Imidazolone-5-propanoate => H+ + N-Formimidoyl-L-glutamate  (cytosol)
   Genes: WP_021031029.1

10. Phosphoribosylpyrophosphate synthetase, EC 2.7.6.1
   ATP + Alpha-D-Ribose 5-phosphate <=> AMP + H+ + 5-Phospho-alpha-D-ribose 1-diphosphate  (cytosol)
   Genes: WP_008824959.1

11. ATP phosphoribosyltransferase, EC 2.4.2.17
   ATP + 5-Phospho-alpha-D-ribose 1-diphosphate => Diphosphate + 1-(5-Phosphoribosyl)-ATP  (cytosol)
   Genes: WP_008827147.1

12. Phosphoribosyl-ATP pyrophosphatase, EC 3.6.1.31
   H2O + 1-(5-Phosphoribosyl)-ATP => H+ + Diphosphate + 1-(5-Phosphoribosyl)-AMP  (cytosol)
   Genes: WP_008827154.1

Genes: WP_008827147.1, WP_008825934.1, WP_008827148.1, WP_008827150.1, WP_008827155.1, WP_084415605.1, WP_008827151.1, WP_008827153.1, WP_021031029.1, WP_008827154.1, WP_008827152.1, WP_008824959.1, WP_008825935.1

Subsystem: Histidine metabolism